One subsystem of EMBL GEMs Aggregatibacter actinomycetemcomitans 624, a genome-scale metabolic model of Aggregatibacter actinomycetemcomitans 624: 77 reactions and 60 genes.
The model file names no subsystems; reactions are grouped by the subsystem or pathway that their identifiers have in BiGG, VMH, KEGG or MetaCyc, so a group may be only a fragment of its pathway.

1. 5-dehydro-D-gluconate reductase, EC 1.1.1.69
   5-Dehydro-D-gluconate + H+ + NADPH <-> D-Gluconate + NADP+  (cytosol)
   Genes: WP_061866535.1

2. Gluconokinase, EC 2.7.1.12
   ATP + D-Gluconate -> 6-Phospho-D-gluconate + ADP + H+  (cytosol)
   Genes: WP_005542216.1

3. Arabinose-5-phosphate isomerase, EC 5.3.1.13
   D-Ribulose 5-phosphate <-> D-Arabinose 5-phosphate  (cytosol)
   Genes: LIN98_RS06290

4. Alpha-amylase
   1,4-alpha-D-glucan -> Maltohexaose  (cytosol)

5. Amylomaltase (maltohexaose), EC 2.4.1.25
   Maltose + Maltohexaose -> D-Glucose + Maltoheptaose  (cytosol)
   Genes: WP_005542377.1

6. Xylose isomerase, EC 5.3.1.5
   D-Glucose <-> D-Fructose  (cytosol)
   Genes: WP_005541843.1

7. Maltodextrin glucosidase (maltoheptaose), EC 3.2.1.20
   H2O + Maltoheptaose -> D-Glucose + Maltohexaose  (cytosol)
   Genes: WP_005539309.1

8. Maltodextrin glucosidase (maltohexaose), EC 3.2.1.20
   H2O + Maltohexaose -> D-Glucose + Maltopentaose  (cytosol)
   Genes: WP_005539309.1

9. Amylomaltase (maltopentaose), EC 2.4.1.25
   Maltose + Maltopentaose -> D-Glucose + Maltohexaose  (cytosol)
   Genes: WP_005542377.1

10. Maltodextrin phosphorylase (maltohexaose), EC 2.4.1.1
   Maltohexaose + Phosphate <-> D-Glucose 1-phosphate + Maltopentaose  (cytosol)
   Genes: WP_061866521.1

11. Maltodextrin phosphorylase (maltopentaose), EC 2.4.1.1
   Maltopentaose + Phosphate <-> D-Glucose 1-phosphate + Maltotetraose  (cytosol)
   Genes: WP_061866521.1

12. Maltodextrin phosphorylase (maltoheptaose), EC 2.4.1.1
   Maltoheptaose + Phosphate <-> D-Glucose 1-phosphate + Maltohexaose  (cytosol)
   Genes: WP_061866521.1

13. Phosphoglucomutase, EC 5.4.2.5
   D-Glucose 1-phosphate <-> D-Glucose 6-phosphate  (cytosol)
   Genes: WP_005549003.1

14. UDPglucose--hexose-1-phosphate uridylyltransferase, EC 2.7.7.12
   Alpha-D-Galactose 1-phosphate + UDPglucose <-> D-Glucose 1-phosphate + UDPgalactose  (cytosol)
   Genes: WP_005542632.1

15. UDPglucose 4-epimerase, EC 5.1.3.2
   UDPglucose <-> UDPgalactose  (cytosol)
   Genes: WP_005539250.1 or WP_005541155.1

16. Amylomaltase (maltotetraose), EC 2.4.1.25
   Maltose + Maltotetraose -> D-Glucose + Maltopentaose  (cytosol)
   Genes: WP_005542377.1

17. Maltodextrin glucosidase (maltopentaose), EC 3.2.1.74
   H2O + Maltopentaose -> D-Glucose + Maltotetraose  (cytosol)
   Genes: WP_005539309.1

18. Maltodextrin glucosidase (maltotetraose)
   H2O + Maltotetraose -> D-Glucose + Maltotriose  (cytosol)
   Genes: WP_005539309.1

19. Amylomaltase (maltotriose), EC 2.4.1.25
   Maltose + Maltotriose -> D-Glucose + Maltotetraose  (cytosol)
   Genes: WP_005542377.1

20. Maltodextrin glucosidase (maltotriose), EC 3.2.1.20
   H2O + Maltotriose -> D-Glucose + Maltose  (cytosol)
   Genes: WP_005539309.1

21. Alpha-amylase (periplasm)
   1,4-alpha-D-glucan -> Maltohexaose  (periplasm)
   Genes: WP_005550081.1

22. Acetyl-CoA:acetoacetyl-CoA transferase, EC 2.8.3.8
   Acetoacetate + Acetyl-CoA -> Acetoacetyl-CoA + Acetate  (cytosol)
   Genes: WP_005539432.1 and WP_005539434.1

23. N-acetylmuramate 6-phosphate hydrolase, EC 4.2.1.126
   N-acetylmuramate 6-phosphate + H2O -> N-Acetyl-D-glucosamine 6-phosphate + D-Lactate  (cytosol)
   Genes: WP_005539549.1

24. N-acetylglucosamine-6-phosphate deacetylase, EC 3.5.1.25
   N-Acetyl-D-glucosamine 6-phosphate + H2O -> Acetate + D-Glucosamine 6-phosphate  (cytosol)
   Genes: WP_005538752.1

25. Glucosamine-6-phosphate deaminase, EC 3.5.99.6
   D-Glucosamine 6-phosphate + H2O -> D-Fructose 6-phosphate + Ammonium  (cytosol)
   Genes: WP_005538754.1

26. Mannitol-1-phosphate 5-dehydrogenase, EC 1.1.1.17
   D-Mannitol 1-phosphate + NAD+ <-> D-Fructose 6-phosphate + H+ + NADH  (cytosol)
   Genes: WP_005537916.1

27. Mannose-6-phosphate isomerase, EC 5.3.1.8
   D-Mannose 6-phosphate <-> D-Fructose 6-phosphate  (cytosol)
   Genes: WP_005541148.1 or WP_061866523.1

28. N-acetylmannosamine 6-phosphate epimerase, EC 5.1.3.9
   N-Acetyl-D-mannosamine 6-phosphate <-> N-Acetyl-D-glucosamine 6-phosphate  (cytosol)
   Genes: WP_005538760.1

29. N-Acetylneuraminate lyase, EC 4.1.3.3
   N-Acetylneuraminate -> N-Acetyl-D-mannosamine + Pyruvate  (cytosol)
   Genes: WP_005538755.1

30. N-acetyl-D-mannosamine kinase, EC 2.7.1.60
   N-Acetyl-D-mannosamine + ATP -> N-Acetyl-D-mannosamine 6-phosphate + ADP + H+  (cytosol)
   Genes: WP_061866596.1

31. Alcohol dehydrogenase (glycerol), EC 1.1.1.72
   D-Glyceraldehyde + H+ + NADH <-> Glycerol + NAD+  (cytosol)
   Genes: WP_005539973.1

32. L-fucose isomerase, EC 5.3.1.3
   D Arabinose <-> D-Ribulose  (cytosol)
   Genes: WP_005538609.1

33. L-ascorbate 6-phosphate lactonase, EC 3.1.1.-
   L-ascorbate-6-phosphate + H2O -> 3-keto-L-gulonate-6-phosphate + H+  (cytosol)
   Genes: ulaG

34. 3-keto-L-gulonate 6-phosphate decarboxylase, EC 4.1.1.85
   3-keto-L-gulonate-6-phosphate + H+ -> CO2 + L-Xylulose 5-phosphate  (cytosol)
   Genes: LIN98_RS07870

35. L-xylulose 5-phosphate 3-epimerase, EC 5.1.3.22
   L-Xylulose 5-phosphate -> L-Ribulose 5-phosphate  (cytosol)
   Genes: WP_005541911.1

36. L-ribulose-phosphate 4-epimerase, EC 5.1.3.4
   L-Ribulose 5-phosphate <-> D-Xylulose 5-phosphate  (cytosol)
   Genes: WP_005541912.1

37. Acetyl-CoA:butyrate-CoA transferase, EC 2.8.3.8
   Acetyl-CoA + Butyrate (n-C4:0) -> Acetate + Butanoyl-CoA  (cytosol)
   Genes: WP_005539432.1 and WP_005539434.1

38. Fatty acid oxidation (Butanoyl-CoA )
   Butanoyl-CoA + FAD + H2O + NAD+ -> Acetoacetyl-CoA + FADH2 + H+ + NADH  (cytosol)

39. 3,5-cyclic-nucleotide phosphodiesterase
   H2O + Cyclic diguanosine monophosphate -> H+ + 5-Phosphoguanylyl(3->5)guanosine  (cytosol)
   Genes: WP_061866517.1

40. Diacetylchitobiose-6-phosphate hydrolase
   Diacetylchitobiose-6-phosphate + H2O -> N-Acetyl-D-glucosamine + N-Acetyl-D-glucosamine 6-phosphate  (cytosol)

41. 2,4-dihydroxyhept-2-ene-1,7-dioic acid aldolase, EC 4.1.2.52
   2,4-Dihydroxyhept-2-enedioate -> Pyruvate + Succinic semialdehyde  (cytosol)

42. Beta-fructofuranosidase, EC 3.2.1.26
   H2O + Sucrose 6-phosphate -> D-Fructose + D-Glucose 6-phosphate  (cytosol)

43. Fructose-1-phosphate kinase, EC 2.7.1.56
   ATP + D-Fructose 1-phosphate -> ADP + D-Fructose 1,6-bisphosphate + H+  (cytosol)
   Genes: WP_005550577.1

44. Glycerol-2-phosphate phosphatase, EC 3.1.3.19
   Glycerol 2-phosphate + H2O -> Glycerol + Phosphate  (cytosol)
   Genes: WP_005538543.1 or WP_005542259.1

45. Glycerol 2-phosphate phosphatase (periplasmic), EC 3.1.3.19
   Glycerol 2-phosphate + H2O -> Glycerol + Phosphate  (periplasm)
   Genes: WP_005538650.1

46. Glycerol-3-phosphate dehydrogenase (NADP), EC 1.1.1.94
   Glycerol 3-phosphate + NADP+ <-> Dihydroxyacetone phosphate + H+ + NADPH  (cytosol)
   Genes: WP_005550209.1

47. Tagatose-bisphosphate aldolase, EC 4.1.2.40
   D-Tagatose 1,6-biphosphate <-> Dihydroxyacetone phosphate + Glyceraldehyde 3-phosphate  (cytosol)
   Genes: WP_005554604.1

48. Aldose-1-epimerase, EC 5.1.3.3
   Beta D-Galactose -> D-Galactose  (periplasm)
   Genes: WP_005542629.1

49. A-galactosidase (melibiose), EC 3.2.1.22
   H2O + Melibiose -> D-Galactose + D-Glucose  (cytosol)
   Genes: WP_005539309.1

50. Galactokinase, EC 2.7.1.6
   ATP + D-Galactose <-> ADP + Alpha-D-Galactose 1-phosphate + H+  (cytosol)
   Genes: WP_005542630.1

51. Galactitol-1-phosphate dehydrogenase, EC 1.1.1.251, 1.1.1.
   Galactitol 1-phosphate + NAD+ <-> H+ + NADH + D-Tagatose 6-phosphate  (cytosol)
   Genes: WP_005538890.1

52. Phosphofructokinase, EC 2.7.1.56
   ATP + D-Tagatose 6-phosphate -> ADP + H+ + D-Tagatose 1,6-biphosphate  (cytosol)
   Genes: WP_005539638.1 or WP_005550577.1

53. Glucuronate isomerase (D-glucuronate), EC 5.3.1.12
   D-Glucuronate <-> D-Fructuronate  (cytosol)
   Genes: WP_005539296.1

54. Mannonate oxidoreductase, EC 1.1.1.57
   D-Mannonate + NAD+ <-> D-Fructuronate + H+ + NADH  (cytosol)

55. Glucuronate isomerase (D-galacturonate), EC 5.3.1.12
   D-Galacturonate <-> D-Tagaturonate  (cytosol)
   Genes: WP_005539296.1

56. Hydroxypyruvate reductase (NADH), EC 1.1.1.81
   H+ + Hydroxypyruvate + NADH -> (R)-Glycerate + NAD+  (cytosol)
   Genes: WP_005539956.1

57. Tartronate semialdehyde reductase, EC 1.1.1.60
   2-Hydroxy-3-oxopropanoate + H+ + NADH <-> (R)-Glycerate + NAD+  (cytosol)
   Genes: ltnD

58. Acetyl-CoA:hexanoate-CoA transferase, EC 2.8.3.8
   Acetyl-CoA + Hexanoate (n-C6:0) -> Acetate + Hexanoyl-CoA (n-C6:0CoA)  (cytosol)
   Genes: WP_005539432.1 and WP_005539434.1

59. Ketoinositol reductase
   Myo-Inositol + NADP+ <-> H+ + NADPH + 2-Inosose  (cytosol)
   Genes: WP_005537901.1

60. B-galactosidase, EC 3.2.1.23
   H2O + Lactose -> D-Galactose + D-Glucose  (cytosol)
   Genes: WP_005550467.1

61. Lactaldehyde dehydrogenase, EC 1.2.1.22
   H2O + L-Lactaldehyde + NAD+ -> 2 H+ + L-Lactate + NADH  (cytosol)
   Genes: WP_005539973.1

62. D-mannonate hydrolyase, EC 4.2.1.8
   D-Mannonate -> 2-Dehydro-3-deoxy-D-gluconate + H2O  (cytosol)
   Genes: WP_005539313.1

63. 2-dehydro-3-deoxygluconokinase, EC 2.7.1.45
   2-Dehydro-3-deoxy-D-gluconate + ATP -> 2-Dehydro-3-deoxy-D-gluconate 6-phosphate + ADP + H+  (cytosol)
   Genes: WP_005539299.1

64. 2-Oxobutanoate formate lyase, EC 2.3.1.54
   2-Oxobutanoate + CoA -> Formate + Propanoyl-CoA  (cytosol)
   Genes: grcA or WP_005544085.1 or (WP_005544083.1 and WP_005544085.1) or (grcA and WP_005544083.1 and WP_005544085.1)

65. Phosphate acetyltransferase, EC 2.3.1.8
   Phosphate + Propanoyl-CoA -> CoA + Propanoyl phosphate  (cytosol)
   Genes: WP_005542370.1

66. Propionate kinase, EC 2.7.2.15
   ADP + Propanoyl phosphate <-> ATP + Propionate (n-C3:0)  (cytosol)

67. Phosphoglycolate phosphatase, EC 3.1.3.18
   2-Phosphoglycolate + H2O -> Glycolate + Phosphate  (cytosol)
   Genes: LIN98_RS02590 or WP_005550641.1

68. Phosphomannomutase, EC 5.4.2.8
   D-Mannose 1-phosphate <-> D-Mannose 6-phosphate  (cytosol)
   Genes: WP_005542031.1 or WP_005542520.1

69. Phosphopentomutase 2 (deoxyribose), EC 5.4.2.7
   2-Deoxy-D-ribose 1-phosphate <-> 2-Deoxy-D-ribose 5-phosphate  (cytosol)

70. Deoxyribose-phosphate aldolase, EC 4.1.2.4
   2-Deoxy-D-ribose 5-phosphate -> Acetaldehyde + Glyceraldehyde 3-phosphate  (cytosol)
   Genes: WP_005539534.1

71. Ribose 5-phosphate phosphatase
   H2O + Alpha-D-Ribose 5-phosphate -> Phosphate + D-Ribose  (periplasm)
   Genes: WP_005538650.1

72. Ribokinase, EC 2.7.1.15
   ATP + D-Ribose -> ADP + H+ + Alpha-D-Ribose 5-phosphate  (cytosol)
   Genes: WP_005543047.1

73. Sucrose hydrolyzing enzyme, EC 3.2.1.48
   H2O + Sucrose -> D-Fructose + D-Glucose  (cytosol)

74. Alpha,alpha-trehalase (periplasm), EC 3.2.1.28
   H2O + Trehalose -> 2 D-Glucose  (periplasm)

75. Xylose isomerase, EC 5.3.1.5
   D-Xylose <-> D-Xylulose  (cytosol)
   Genes: WP_005541843.1

76. Xylulokinase, EC 2.7.1.17
   ATP + D-Xylulose -> ADP + H+ + D-Xylulose 5-phosphate  (cytosol)
   Genes: WP_005548843.1 or WP_005594852.1

77. L-xylulokinase, EC 2.7.1.53
   ATP + L-Xylulose -> ADP + H+ + L-Xylulose 5-phosphate  (cytosol)
   Genes: WP_005542169.1

Subsystem: Alternate Carbon Metabolism